L-arginine biosynthesis in Marinobacterium lutimaris

Class: Amino-acid biosynthesis. Proteins placed by automatic annotation (unreviewed entries).

Sub-pathway: N(2)-acetyl-L-ornithine from L-glutamate
Step 1 of 4: amino-acid N-acetyltransferase (EC 2.3.1.1). Genes: argA (SAMN05444390_105397, A0A1H6DD42)
  L-glutamate + acetyl-CoA = N-acetyl-L-glutamate + CoA + H(+) [RHEA:24292]
Step 1 of 4: amino-acid N-acetyltransferase (EC 2.3.1.1); glutamate N-acetyltransferase (EC 2.3.1.35). Genes: argJ (SAMN05444390_103371, A0A1H6CEA4)
  L-glutamate + acetyl-CoA = N-acetyl-L-glutamate + CoA + H(+) [RHEA:24292]
  N(2)-acetyl-L-ornithine + L-glutamate = N-acetyl-L-glutamate + L-ornithine [RHEA:15349]
Step 2 of 4: acetylglutamate kinase (EC 2.7.2.8). Genes: argB (SAMN05444390_104451, A0A1H6D341)
  N-acetyl-L-glutamate + ATP = N-acetyl-L-glutamyl 5-phosphate + ADP [RHEA:14629]
Step 3 of 4: N-acetyl-gamma-glutamyl-phosphate reductase (EC 1.2.1.38). Genes: argC (SAMN05444390_1055, A0A1H6D4W8)
  N-acetyl-L-glutamate 5-semialdehyde + phosphate + NADP(+) = N-acetyl-L-glutamyl 5-phosphate + NADPH + H(+) [RHEA:21588]
Step 4 of 4: acetylornithine transaminase (EC 2.6.1.11). Genes: argD (SAMN05444390_1011803, A0A1H5YKC9), argD (SAMN05444390_102233, A0A1H6AWD2)
  N(2)-acetyl-L-ornithine + 2-oxoglutarate = N-acetyl-L-glutamate 5-semialdehyde + L-glutamate [RHEA:18049]

Sub-pathway: carbamoyl phosphate from bicarbonate
Step 1 of 1: carbamoyl-phosphate synthase (glutamine-hydrolyzing) (EC 6.3.5.5). Genes: carA (SAMN05444390_10549, A0A1H6D6M3)
  hydrogencarbonate + L-glutamine + 2 ATP + H2O = carbamoyl phosphate + L-glutamate + 2 ADP + phosphate + 2 H(+) [RHEA:18633]
  L-glutamine + H2O = L-glutamate + NH4(+) [RHEA:15889]
Step 1 of 1: carbamoyl-phosphate synthase (glutamine-hydrolyzing) (EC 6.3.5.5); carbamoyl-phosphate synthase (ammonia) (EC 6.3.4.16). Genes: carB (SAMN05444390_10548, A0A1H6D5Q3)
  hydrogencarbonate + L-glutamine + 2 ATP + H2O = carbamoyl phosphate + L-glutamate + 2 ADP + phosphate + 2 H(+) [RHEA:18633]
  hydrogencarbonate + NH4(+) + 2 ATP = carbamoyl phosphate + 2 ADP + phosphate + 2 H(+) [RHEA:18029]

Sub-pathway: L-arginine from L-ornithine and carbamoyl phosphate
Step 2 of 3: argininosuccinate synthase (EC 6.3.4.5). Genes: argG (SAMN05444390_102227, A0A1H6AVH6)
  L-citrulline + L-aspartate + ATP = 2-(N(omega)-L-arginino)succinate + AMP + diphosphate + H(+) [RHEA:10932]
Step 3 of 3: argininosuccinate lyase (EC 4.3.2.1). Genes: SAMN05444390_103331 (A0A1H6CAT7), argH (SAMN05444390_104316, A0A1H6CY41)
  2-(N(omega)-L-arginino)succinate = fumarate + L-arginine [RHEA:24020]
